# Tryptophan metabolism - Mannheimia sp. USDA-ARS-USMARC-1261
KEGG pathway mvr00380
Organism: Mannheimia sp. USDA-ARS-USMARC-1261 (Prokaryotes > Bacteria > other Gammaproteobacteria > Mannheimia)
Derived from the reference map by orthology, which does not show that the pathway is active here.
Class: Metabolism > Amino acid metabolism

Reactions
- L-Tryptophan => Indole. L-Tryptophan + H2O <=> Indole + Pyruvate + Ammonia (R00673, EC 4.1.99.1). Catalysed by tryptophanase: X781_900.
- 3-Hydroxyanthranilate => Cinnavalininate. 2 3-Hydroxyanthranilate + 4 Oxygen <=> Cinnavalininate + 2 Superoxide + 2 Hydrogen peroxide + 2 H+ (R02670, EC 1.11.1.6). Catalysed by catalase: X781_2690.
- 2-Oxoadipate => Glutaryl-CoA. 2-Oxoadipate + CoA + NAD+ <=> Glutaryl-CoA + CO2 + NADH + H+ (R01933, EC 1.2.1.-). Catalysed by dihydrolipoyl dehydrogenase: X781_13870; 2-oxoglutarate dehydrogenase E2 component (dihydrolipoamide succinyltransferase): X781_10620.
- Acetoacetyl-CoA => Acetyl-CoA. 2 Acetyl-CoA <=> CoA + Acetoacetyl-CoA (R00238, EC 2.3.1.9). Catalysed by acetyl-CoA C-acetyltransferase: X781_7900.
